Clusters of the STRING functional association network
Organism: Streptomyces xanthophaeus

Mixed, incl. Bacterial transcriptional regulator, and Citrate transporter: GCA_000725805_02483, GCA_000725805_02484, GCA_000725805_02485, GCA_000725805_02656, GCA_000725805_02658, GCA_000725805_02659, GCA_000725805_05695, GCA_000725805_05696, GCA_000725805_05697, GCA_000725805_05698, GCA_000725805_05699
Mixed, incl. D-serine metabolic process, and DUF218 domain: GCA_000725805_05695, GCA_000725805_05696, GCA_000725805_05697, GCA_000725805_05698, GCA_000725805_05699
Mixed, incl. Peptidyl-threonine dephosphorylation, and Xylene degradation: GCA_000725805_00019, GCA_000725805_00020, GCA_000725805_00021, GCA_000725805_00022, GCA_000725805_00023
Mostly uncharacterized, incl. Serine carboxypeptidase S28, and ANTAR (AmiR and NasR transcription antitermination regulators) is an RNA-binding domain found in bacterial transcription antitermination regulatory proteins. The majority of the domain consists of a coiled-coil.: GCA_000725805_01155, GCA_000725805_01156, GCA_000725805_01158, GCA_000725805_01159, GCA_000725805_01527, GCA_000725805_01528, GCA_000725805_01531, GCA_000725805_01591, GCA_000725805_02569, GCA_000725805_02570, GCA_000725805_02886, GCA_000725805_02887, GCA_000725805_02922, GCA_000725805_02923, GCA_000725805_02924, GCA_000725805_04233, GCA_000725805_04234, GCA_000725805_04235, GCA_000725805_04534, GCA_000725805_04535, GCA_000725805_04536, GCA_000725805_04537, GCA_000725805_07512, GCA_000725805_07513, GCA_000725805_07514, GCA_000725805_07515
Mostly uncharacterized, incl. Serine carboxypeptidase S28, and ANTAR (AmiR and NasR transcription antitermination regulators) is an RNA-binding domain found in bacterial transcription antitermination regulatory proteins. The majority of the domain consists of a coiled-coil.: GCA_000725805_01155, GCA_000725805_01156, GCA_000725805_01158, GCA_000725805_01159, GCA_000725805_01527, GCA_000725805_01528, GCA_000725805_01531, GCA_000725805_02569, GCA_000725805_02570, GCA_000725805_02886, GCA_000725805_02887, GCA_000725805_04233, GCA_000725805_04234, GCA_000725805_04235, GCA_000725805_04534, GCA_000725805_04535, GCA_000725805_04536, GCA_000725805_07512, GCA_000725805_07513, GCA_000725805_07514, GCA_000725805_07515
Mixed, incl. ANTAR (AmiR and NasR transcription antitermination regulators) is an RNA-binding domain found in bacterial transcription antitermination regulatory proteins. The majority of the domain consists of a coiled-coil., and Serine carboxypeptidase S28: GCA_000725805_01155, GCA_000725805_01156, GCA_000725805_01158, GCA_000725805_01159, GCA_000725805_02569, GCA_000725805_02570, GCA_000725805_02886, GCA_000725805_02887, GCA_000725805_04534, GCA_000725805_04535, GCA_000725805_04536
Mixed, incl. ANTAR (AmiR and NasR transcription antitermination regulators) is an RNA-binding domain found in bacterial transcription antitermination regulatory proteins. The majority of the domain consists of a coiled-coil., and Serine carboxypeptidase S28: GCA_000725805_01155, GCA_000725805_01156, GCA_000725805_01158, GCA_000725805_02886, GCA_000725805_02887, GCA_000725805_04534
Mixed, incl. Serine carboxypeptidase S28, and Lantibiotic biosynthesis dehydratase C-term: GCA_000725805_01527, GCA_000725805_01528, GCA_000725805_01531, GCA_000725805_07512, GCA_000725805_07513, GCA_000725805_07514, GCA_000725805_07515
Mixed, incl. Protein of unknown function (DUF5133), and malonyl-CoA metabolic process: GCA_000725805_01591, GCA_000725805_02922, GCA_000725805_02923, GCA_000725805_02924, GCA_000725805_04537
Mostly uncharacterized, incl. Formate metabolic process, and Nitrotoluene degradation: GCA_000725805_01060, GCA_000725805_01456, GCA_000725805_01457, GCA_000725805_01458, GCA_000725805_01459, GCA_000725805_01996, GCA_000725805_01997, GCA_000725805_01998, GCA_000725805_01999, GCA_000725805_02000, GCA_000725805_02001, GCA_000725805_02002, GCA_000725805_02003, GCA_000725805_02098, GCA_000725805_02214, GCA_000725805_02215, GCA_000725805_02535, GCA_000725805_02536, GCA_000725805_02537, GCA_000725805_02538, GCA_000725805_02539, GCA_000725805_02541, GCA_000725805_02803, GCA_000725805_02804, GCA_000725805_02824, GCA_000725805_03673, GCA_000725805_03674, GCA_000725805_03676, GCA_000725805_04186, GCA_000725805_04187, GCA_000725805_04188, GCA_000725805_05104, GCA_000725805_05105, GCA_000725805_05106, GCA_000725805_05218, GCA_000725805_05219, GCA_000725805_05750, GCA_000725805_06357, GCA_000725805_06358, GCA_000725805_06359, GCA_000725805_06360, GCA_000725805_06966
Mostly uncharacterized, incl. Formate metabolic process, and Bacteriocin-protection, YdeI or OmpD-Associated: GCA_000725805_01060, GCA_000725805_01996, GCA_000725805_01997, GCA_000725805_01998, GCA_000725805_01999, GCA_000725805_02000, GCA_000725805_02001, GCA_000725805_02002, GCA_000725805_02003, GCA_000725805_02098, GCA_000725805_02214, GCA_000725805_02215, GCA_000725805_02803, GCA_000725805_02804, GCA_000725805_02824, GCA_000725805_05104, GCA_000725805_05105, GCA_000725805_05106, GCA_000725805_05218, GCA_000725805_05219, GCA_000725805_05750, GCA_000725805_06357, GCA_000725805_06358, GCA_000725805_06359, GCA_000725805_06360, GCA_000725805_06966
Mixed, incl. Histidine metabolism, and Receptor: GCA_000725805_01996, GCA_000725805_01997, GCA_000725805_01998, GCA_000725805_01999, GCA_000725805_02000, GCA_000725805_02001, GCA_000725805_02002, GCA_000725805_02003, GCA_000725805_05104, GCA_000725805_05105, GCA_000725805_05106, GCA_000725805_05750
Histidine metabolism, and Peptidase family M20/M25/M40: GCA_000725805_01996, GCA_000725805_01997, GCA_000725805_01998, GCA_000725805_01999, GCA_000725805_05750
Mostly uncharacterized, incl. Bacteriocin-protection, YdeI or OmpD-Associated, and Thioredoxin: GCA_000725805_01060, GCA_000725805_02098, GCA_000725805_02803, GCA_000725805_02804, GCA_000725805_02824, GCA_000725805_05218, GCA_000725805_05219, GCA_000725805_06357, GCA_000725805_06358, GCA_000725805_06359, GCA_000725805_06360, GCA_000725805_06966
Mixed, incl. Thioredoxin, and Aminoglycoside phosphotransferase activity: GCA_000725805_01060, GCA_000725805_02824, GCA_000725805_06357, GCA_000725805_06358, GCA_000725805_06359, GCA_000725805_06360
Mixed, incl. Nitrotoluene degradation, and N-acetyltransferase: GCA_000725805_01456, GCA_000725805_01457, GCA_000725805_01458, GCA_000725805_01459, GCA_000725805_02535, GCA_000725805_02536, GCA_000725805_02537, GCA_000725805_02538, GCA_000725805_02539, GCA_000725805_02541, GCA_000725805_03673, GCA_000725805_03674, GCA_000725805_03676, GCA_000725805_04186, GCA_000725805_04187, GCA_000725805_04188
Mixed, incl. Nitrotoluene degradation, and Tyrosinase activity: GCA_000725805_03673, GCA_000725805_03674, GCA_000725805_03676, GCA_000725805_04186, GCA_000725805_04187, GCA_000725805_04188
Mixed, incl. Propionate catabolic process, and Neomycin, kanamycin and gentamicin biosynthesis: GCA_000725805_02535, GCA_000725805_02536, GCA_000725805_02537, GCA_000725805_02538, GCA_000725805_02539
Mixed, incl. Bacterial regulatory proteins, tetR family, and N-acylphosphatidylethanolamine-specific phospholipase D activity: GCA_000725805_00812, GCA_000725805_00813, GCA_000725805_00814, GCA_000725805_00815, GCA_000725805_00816, GCA_000725805_00852, GCA_000725805_00853, GCA_000725805_00855, GCA_000725805_00959, GCA_000725805_00960, GCA_000725805_00961, GCA_000725805_00987, GCA_000725805_00988, GCA_000725805_00989, GCA_000725805_01477, GCA_000725805_01478, GCA_000725805_01536, GCA_000725805_01846, GCA_000725805_01847, GCA_000725805_01906, GCA_000725805_02043, GCA_000725805_02406, GCA_000725805_04314, GCA_000725805_04315, GCA_000725805_04316, GCA_000725805_04615, GCA_000725805_04616, GCA_000725805_04618, GCA_000725805_05273, GCA_000725805_05274, GCA_000725805_05275, GCA_000725805_06400, GCA_000725805_06514, GCA_000725805_06580, GCA_000725805_07241, GCA_000725805_07314, GCA_000725805_07315, GCA_000725805_07317, GCA_000725805_07600, GCA_000725805_07602, GCA_000725805_07603, GCA_000725805_07605, GCA_000725805_07618
Cytochrome complex: GCA_000725805_01164, GCA_000725805_03298, GCA_000725805_03299, GCA_000725805_03300, GCA_000725805_04205, GCA_000725805_04206
Mixed, incl. Bacterial regulatory proteins, tetR family, and N-acylphosphatidylethanolamine-specific phospholipase D activity: GCA_000725805_00812, GCA_000725805_00813, GCA_000725805_00814, GCA_000725805_00815, GCA_000725805_00816, GCA_000725805_00852, GCA_000725805_00853, GCA_000725805_00855, GCA_000725805_00987, GCA_000725805_00988, GCA_000725805_00989, GCA_000725805_01477, GCA_000725805_01478, GCA_000725805_01536, GCA_000725805_01906, GCA_000725805_02043, GCA_000725805_02406, GCA_000725805_04615, GCA_000725805_04616, GCA_000725805_04618, GCA_000725805_05273, GCA_000725805_05274, GCA_000725805_05275, GCA_000725805_06400, GCA_000725805_06514, GCA_000725805_06580, GCA_000725805_07241, GCA_000725805_07314, GCA_000725805_07315, GCA_000725805_07317, GCA_000725805_07600, GCA_000725805_07602, GCA_000725805_07603, GCA_000725805_07605, GCA_000725805_07618
Mostly uncharacterized, incl. Lectin, and Flavin reductase like domain: GCA_000725805_00812, GCA_000725805_00813, GCA_000725805_00814, GCA_000725805_00815, GCA_000725805_00816, GCA_000725805_01477, GCA_000725805_01478, GCA_000725805_01906, GCA_000725805_02043, GCA_000725805_02406, GCA_000725805_05273, GCA_000725805_05274, GCA_000725805_05275, GCA_000725805_07314, GCA_000725805_07315, GCA_000725805_07317
Mixed, incl. Flavin reductase like domain, and Helix_turn_helix, Arsenical Resistance Operon Repressor: GCA_000725805_00812, GCA_000725805_02406, GCA_000725805_07314, GCA_000725805_07315, GCA_000725805_07317
Mixed, incl. Lectin, and Acetyltransferase (GNAT) domain: GCA_000725805_01477, GCA_000725805_01478, GCA_000725805_01906, GCA_000725805_02043, GCA_000725805_05273, GCA_000725805_05274, GCA_000725805_05275
Mostly uncharacterized, incl. N-acylphosphatidylethanolamine-specific phospholipase D activity, and N,N-dimethylaniline monooxygenase activity: GCA_000725805_00852, GCA_000725805_00853, GCA_000725805_00855, GCA_000725805_00987, GCA_000725805_00988, GCA_000725805_00989, GCA_000725805_01536, GCA_000725805_06400, GCA_000725805_06514, GCA_000725805_06580, GCA_000725805_07241, GCA_000725805_07600, GCA_000725805_07602, GCA_000725805_07603, GCA_000725805_07605, GCA_000725805_07618
Mixed, incl. N-acylphosphatidylethanolamine-specific phospholipase D activity, and Peptidase family M23: GCA_000725805_00852, GCA_000725805_00853, GCA_000725805_00855, GCA_000725805_00987, GCA_000725805_00988, GCA_000725805_00989
Toluene degradation, and Bacterial regulatory proteins, tetR family: GCA_000725805_01536, GCA_000725805_07241, GCA_000725805_07600, GCA_000725805_07603, GCA_000725805_07605, GCA_000725805_07618
Mixed, incl. Protein of unknown function (DUF3093), and Photosystem II assembly: GCA_000725805_01846, GCA_000725805_01847, GCA_000725805_04314, GCA_000725805_04315, GCA_000725805_04316
Mixed, incl. Prevention of phagosomal-lysosomal fusion, and Helix_turn_helix ASNC type: GCA_000725805_00251, GCA_000725805_00571, GCA_000725805_00625, GCA_000725805_00626, GCA_000725805_00627, GCA_000725805_00628, GCA_000725805_00629, GCA_000725805_00630, GCA_000725805_00631, GCA_000725805_00632, GCA_000725805_01291, GCA_000725805_01296, GCA_000725805_01297, GCA_000725805_01470, GCA_000725805_01471, GCA_000725805_01472, GCA_000725805_01833, GCA_000725805_02861, GCA_000725805_03023, GCA_000725805_03933, GCA_000725805_03973, GCA_000725805_03974, GCA_000725805_03975, GCA_000725805_04010, GCA_000725805_04011, GCA_000725805_04797, GCA_000725805_05277, GCA_000725805_05278, GCA_000725805_05279, GCA_000725805_05280, GCA_000725805_05281, GCA_000725805_05612, GCA_000725805_06547, GCA_000725805_07370, GCA_000725805_07371, GCA_000725805_07372, GCA_000725805_07373, GCA_000725805_07374, GCA_000725805_07375
Mixed, incl. Prevention of phagosomal-lysosomal fusion, and Helix_turn_helix ASNC type: GCA_000725805_00251, GCA_000725805_00571, GCA_000725805_01291, GCA_000725805_01296, GCA_000725805_01297, GCA_000725805_01470, GCA_000725805_01471, GCA_000725805_01472, GCA_000725805_01833, GCA_000725805_02861, GCA_000725805_03933, GCA_000725805_03973, GCA_000725805_03974, GCA_000725805_03975, GCA_000725805_04010, GCA_000725805_04011, GCA_000725805_04797, GCA_000725805_05277, GCA_000725805_05278, GCA_000725805_05279, GCA_000725805_05280, GCA_000725805_05281, GCA_000725805_05612, GCA_000725805_06547, GCA_000725805_07370, GCA_000725805_07371, GCA_000725805_07372, GCA_000725805_07373, GCA_000725805_07374, GCA_000725805_07375
Mixed, incl. Prevention of phagosomal-lysosomal fusion, and Helix_turn_helix ASNC type: GCA_000725805_00251, GCA_000725805_00571, GCA_000725805_01291, GCA_000725805_01296, GCA_000725805_01297, GCA_000725805_01470, GCA_000725805_01471, GCA_000725805_01472, GCA_000725805_01833, GCA_000725805_02861, GCA_000725805_03933, GCA_000725805_03973, GCA_000725805_03974, GCA_000725805_03975, GCA_000725805_04010, GCA_000725805_04011, GCA_000725805_04797, GCA_000725805_05612, GCA_000725805_06547, GCA_000725805_07370, GCA_000725805_07371, GCA_000725805_07372, GCA_000725805_07373, GCA_000725805_07374, GCA_000725805_07375
Prevention of phagosomal-lysosomal fusion, and Helix_turn_helix ASNC type: GCA_000725805_00251, GCA_000725805_00571, GCA_000725805_01291, GCA_000725805_01296, GCA_000725805_01297, GCA_000725805_01470, GCA_000725805_01471, GCA_000725805_01472, GCA_000725805_01833, GCA_000725805_02861, GCA_000725805_03933, GCA_000725805_03973, GCA_000725805_03974, GCA_000725805_03975, GCA_000725805_04010, GCA_000725805_04011, GCA_000725805_04797, GCA_000725805_05612, GCA_000725805_06547
ATP-grasp domain, and Prevention of phagosomal-lysosomal fusion: GCA_000725805_00251, GCA_000725805_00571, GCA_000725805_01470, GCA_000725805_01471, GCA_000725805_01472, GCA_000725805_01833, GCA_000725805_02861, GCA_000725805_04010, GCA_000725805_04011, GCA_000725805_04797, GCA_000725805_05612
Prevention of phagosomal-lysosomal fusion: GCA_000725805_00251, GCA_000725805_00571, GCA_000725805_01833, GCA_000725805_02861, GCA_000725805_04797
Mixed, incl. 2-5-RNA ligase activity, and Purine nucleobase transport: GCA_000725805_07370, GCA_000725805_07371, GCA_000725805_07372, GCA_000725805_07373, GCA_000725805_07374, GCA_000725805_07375
Mixed, incl. Acetyltransferase (GNAT) domain, and Acetyltransferase (GNAT) family: GCA_000725805_05277, GCA_000725805_05278, GCA_000725805_05279, GCA_000725805_05280, GCA_000725805_05281
Mixed, incl. Response to nitrosative stress, and Haloacid dehalogenase-like hydrolase: GCA_000725805_00627, GCA_000725805_00628, GCA_000725805_00629, GCA_000725805_00630, GCA_000725805_00631, GCA_000725805_00632
Mixed, incl. Cationic antimicrobial peptide (CAMP) resistance, and NlpC/P60 family: GCA_000725805_00199, GCA_000725805_00200, GCA_000725805_00522, GCA_000725805_00613, GCA_000725805_00615, GCA_000725805_00821, GCA_000725805_00822, GCA_000725805_00823, GCA_000725805_01976, GCA_000725805_02030, GCA_000725805_02031, GCA_000725805_02172, GCA_000725805_02173, GCA_000725805_02174, GCA_000725805_02342, GCA_000725805_02409, GCA_000725805_03883, GCA_000725805_04847, GCA_000725805_04848, GCA_000725805_05162, GCA_000725805_05386, GCA_000725805_05777, GCA_000725805_05778, GCA_000725805_05866, GCA_000725805_05867, GCA_000725805_05868, GCA_000725805_05869, GCA_000725805_06097, GCA_000725805_06098, GCA_000725805_06674, GCA_000725805_06675, GCA_000725805_06676, GCA_000725805_06677, GCA_000725805_06698, GCA_000725805_06699, GCA_000725805_06723, GCA_000725805_06724, GCA_000725805_06726, GCA_000725805_06727, GCA_000725805_06728, GCA_000725805_06891, GCA_000725805_06892, GCA_000725805_06894, GCA_000725805_06896, GCA_000725805_06897, GCA_000725805_06898, GCA_000725805_06900, GCA_000725805_07057, GCA_000725805_07449, GCA_000725805_07550, GCA_000725805_07782, GCA_000725805_07783, GCA_000725805_07817
Mostly uncharacterized, incl. Transglycosylase-like domain, and Electron transporter, transferring electrons within the cyclic electron transport pathway of photosynthesis activity: GCA_000725805_00522, GCA_000725805_00613, GCA_000725805_00615, GCA_000725805_00821, GCA_000725805_00822, GCA_000725805_00823, GCA_000725805_01976, GCA_000725805_02030, GCA_000725805_02031, GCA_000725805_02172, GCA_000725805_02173, GCA_000725805_02174, GCA_000725805_02409, GCA_000725805_03883, GCA_000725805_04847, GCA_000725805_04848, GCA_000725805_05162, GCA_000725805_05386, GCA_000725805_05777, GCA_000725805_05778, GCA_000725805_05866, GCA_000725805_05867, GCA_000725805_05868, GCA_000725805_05869, GCA_000725805_06723, GCA_000725805_06724, GCA_000725805_06726, GCA_000725805_06727, GCA_000725805_06728, GCA_000725805_06891, GCA_000725805_06892, GCA_000725805_06894, GCA_000725805_06896, GCA_000725805_06897, GCA_000725805_06898, GCA_000725805_06900, GCA_000725805_07057, GCA_000725805_07449, GCA_000725805_07550, GCA_000725805_07782, GCA_000725805_07783, GCA_000725805_07817
Mixed, incl. Transglycosylase-like domain, and Cytokinin biosynthesis: GCA_000725805_00613, GCA_000725805_00615, GCA_000725805_01976, GCA_000725805_03883, GCA_000725805_04847, GCA_000725805_04848, GCA_000725805_05162, GCA_000725805_05386, GCA_000725805_05866, GCA_000725805_05867, GCA_000725805_05868, GCA_000725805_05869, GCA_000725805_06891, GCA_000725805_06892, GCA_000725805_06894, GCA_000725805_06896, GCA_000725805_06897, GCA_000725805_06898, GCA_000725805_06900, GCA_000725805_07057, GCA_000725805_07550, GCA_000725805_07782, GCA_000725805_07783, GCA_000725805_07817
